A KEGG organism pathway
Organism: Citrobacter freundii CFNIH1 (Prokaryotes > Bacteria > Enterobacteria > Citrobacter)
The steps and any description are KEGG's general ones. This genome's genes are matched to them by orthology.

Reactions:
  Propenoyl-CoA <=> 3-Hydroxypropionyl-CoA. 3-Hydroxypropionyl-CoA <=> Propenoyl-CoA + H2O (R03045, EC 4.2.1.17). Catalysed by 3-hydroxyacyl-CoA dehydrogenase / enoyl-CoA hydratase / 3-hydroxybutyryl-CoA epimerase: fadJ (CFNIH1_23220); 3-hydroxyacyl-CoA dehydrogenase / enoyl-CoA hydratase / 3-hydroxybutyryl-CoA epimerase / enoyl-CoA isomerase: fadB (CFNIH1_03635).
  (R)-Methylmalonyl-CoA <=> Succinyl-CoA (R00833, EC 5.4.99.2). Catalysed by methylmalonyl-CoA mutase: CFNIH1_01565.
  Oxaloacetate + Propanoyl-CoA <=> 2-Methylcitrate. 2-Methylcitrate + CoA <=> Propanoyl-CoA + Oxaloacetate + H2O (R00931, EC 2.3.3.5). Catalysed by 2-methylcitrate synthase: CFNIH1_11730.
  2-Methylcitrate => (Z)-But-2-ene-1,2,3-tricarboxylate. 2-Methylcitrate <=> (Z)-But-2-ene-1,2,3-tricarboxylate + H2O (R04424, EC 4.2.1.79). Catalysed by 2-methylcitrate dehydratase: prpD (CFNIH1_11735).
  (Z)-But-2-ene-1,2,3-tricarboxylate <=> (2S,3R)-3-Hydroxybutane-1,2,3-tricarboxylate. (2S,3R)-3-Hydroxybutane-1,2,3-tricarboxylate <=> (Z)-But-2-ene-1,2,3-tricarboxylate + H2O (R04425, EC 4.2.1.99). Catalysed by aconitate hydratase 2 / 2-methylisocitrate dehydratase: CFNIH1_01315; aconitate hydratase A / 2-methylisocitrate dehydratase: CFNIH1_18855.
  (2S,3R)-3-Hydroxybutane-1,2,3-tricarboxylate <=> Succinate. (2S,3R)-3-Hydroxybutane-1,2,3-tricarboxylate <=> Pyruvate + Succinate (R00409, EC 4.1.3.30). Catalysed by isocitrate/methylisocitrate lyase: CFNIH1_07670; methylisocitrate lyase: prpB (CFNIH1_11725).
  Propanoyl-CoA <=> Propionyladenylate. Propionyladenylate + CoA <=> AMP + Propanoyl-CoA (R00926, EC 6.2.1.1, 6.2.1.17). Catalysed by acetyl-CoA synthetase: CFNIH1_08015; propionyl-CoA synthetase: prpE (CFNIH1_11740).
  Propionyladenylate <=> Propanoate. ATP + Propanoate <=> Diphosphate + Propionyladenylate (R01354, EC 6.2.1.1, 6.2.1.17). Catalysed by acetyl-CoA synthetase: CFNIH1_08015; propionyl-CoA synthetase: prpE.
  Propanoyl phosphate <=> Propanoyl-CoA. Propanoyl-CoA + Orthophosphate <=> Propanoyl phosphate + CoA (R00921, EC 2.3.1.222, 2.3.1.8). Catalysed by phosphate acetyltransferase: CFNIH1_23035; phosphate propanoyltransferase: CFNIH1_21230.
  Propanoyl-CoA => Succinyl-CoA. Propanoyl-CoA + Succinate <=> Succinyl-CoA + Propanoate (R11773, EC 2.8.3.27). Catalysed by propionyl-CoA:succinyl-CoA transferase: CFNIH1_01580.
  2-Oxobutanoate <=> Propanoyl-CoA. 2-Oxobutanoate + CoA <=> Propanoyl-CoA + Formate (R06987, EC 2.3.1.54). Catalysed by formate C-acetyltransferase: CFNIH1_02825, CFNIH1_14545.
  Enzyme N6-(dihydrolipoyl)lysine => Enzyme N6-(lipoyl)lysine. Enzyme N6-(dihydrolipoyl)lysine + NAD+ <=> Enzyme N6-(lipoyl)lysine + NADH + H+ (R07618, EC 1.8.1.4). Catalysed by dihydrolipoyl dehydrogenase: CFNIH1_10285.
  Propanoate <=> Propanoyl phosphate. ATP + Propanoate <=> ADP + Propanoyl phosphate (R01353, EC 2.7.2.1, 2.7.2.15). Catalysed by acetate kinase: CFNIH1_23030; propionate kinase: CFNIH1_02830; propionate kinase: CFNIH1_21280.
  Propenoyl-CoA => Propanoyl-CoA. Propanoyl-CoA + NADP+ <=> Propenoyl-CoA + NADPH + H+ (R00919, EC 1.3.1.-). Catalysed by acrylyl-CoA reductase (NADPH): CFNIH1_03475.
  beta-Alanine <=> 3-Oxopropanoate. beta-Alanine + 2-Oxoglutarate <=> 3-Oxopropanoate + L-Glutamate (R00908, EC 2.6.1.19). Catalysed by 4-aminobutyrate aminotransferase: CFNIH1_17030; 4-aminobutyrate aminotransferase / (S)-3-amino-2-methylpropionate transaminase / 5-aminovalerate transaminase: CFNIH1_00310.
  Acetyl-CoA => Malonyl-CoA. ATP + Acetyl-CoA + HCO3- <=> ADP + Orthophosphate + Malonyl-CoA (R00742, EC 6.4.1.2). Catalysed by acetyl-CoA carboxylase, biotin carboxylase subunit: CFNIH1_03495; acetyl-CoA carboxylase carboxyl transferase subunit alpha: CFNIH1_10605; acetyl-CoA carboxylase carboxyl transferase subunit beta: CFNIH1_23130; acetyl-CoA carboxylase biotin carboxyl carrier protein: CFNIH1_03490.
  (S)-Methylmalonyl-CoA => Propanoyl-CoA. (S)-Methylmalonyl-CoA <=> Propanoyl-CoA + CO2 (R00923, EC 4.1.1.-). Catalysed by methylmalonyl-CoA decarboxylase: CFNIH1_01575.
  Succinate <=> Succinyl-CoA. ATP + Succinate + CoA <=> ADP + Orthophosphate + Succinyl-CoA (R00405, EC 6.2.1.5). Catalysed by succinyl-CoA synthetase alpha subunit: CFNIH1_13715; succinyl-CoA synthetase beta subunit: sucC (CFNIH1_13710).
  Glycerone phosphate => Methylglyoxal. Glycerone phosphate <=> Methylglyoxal + Orthophosphate (R01016, EC 4.2.3.3). Catalysed by methylglyoxal synthase: mgsA (CFNIH1_14850).
  Methylglyoxal => Hydroxyacetone. Methylglyoxal + NADPH + H+ <=> Hydroxyacetone + NADP+ (R02528, EC 1.1.1.-). Catalysed by NADP-dependent alcohol dehydrogenase: CFNIH1_02320.
  Hydroxyacetone => Propane-1,2-diol. Propane-1,2-diol + NAD+ <=> Hydroxyacetone + NADH + H+ (R10717, EC 1.1.1.6). Catalysed by glycerol dehydrogenase: gldA (CFNIH1_02640), gldA (CFNIH1_07355).
  Propane-1,2-diol <=> (S)-Lactaldehyde. Propane-1,2-diol + NAD+ <=> (S)-Lactaldehyde + NADH + H+ (R02257, EC 1.1.1.77). Catalysed by lactaldehyde reductase: CFNIH1_00935.
  Methylglyoxal => Hydroxyacetone. Methylglyoxal + NADH + H+ <=> Hydroxyacetone + NAD+ (R10718, EC 1.1.1.-). Catalysed by methylglyoxal reductase: CFNIH1_16105.
  (S)-Lactaldehyde <=> Methylglyoxal. (S)-Lactaldehyde + NAD+ <=> Methylglyoxal + NADH + H+ (R10715, EC 1.1.1.6). Catalysed by glycerol dehydrogenase: gldA.
  Propane-1,2-diol => Propanal. Propane-1,2-diol <=> Propanal + H2O (R02376, EC 4.2.1.28). Catalysed by propanediol dehydratase large subunit: pduC (CFNIH1_21195); propanediol dehydratase medium subunit: pduD (CFNIH1_21200); propanediol dehydratase small subunit: pduE (CFNIH1_21205).
  Propanal => Propane-1-ol. Propane-1-ol + NAD+ <=> Propanal + NADH + H+ (R02377, EC 1.1.1.202). Catalysed by 1,3-propanediol dehydrogenase: CFNIH1_02620; 1-propanol dehydrogenase: CFNIH1_21255.
  Propanal => Propanoyl-CoA. Propanal + NAD+ + CoA <=> Propanoyl-CoA + NADH + H+ (R09097, EC 1.2.1.87). Catalysed by propionaldehyde dehydrogenase: CFNIH1_21250.

Compounds on the reference map, across all species:
Acetyl-CoA; Succinate; Thiamin diphosphate; Malonyl-CoA; Succinyl-CoA; beta-Alanine; Propanoyl-CoA; 2-Oxobutanoate; Glycerone phosphate; Propanoate; (S)-Lactate; 3-Oxopropanoate; (S)-Lactaldehyde; Propanal; Acrylic acid; Methylglyoxal; Propane-1,2-diol; (S)-Methylmalonyl-CoA; Propynoate; Lactoyl-CoA; Propenoyl-CoA; 3-Hydroxypropanoate; (R)-Methylmalonyl-CoA; Methylmalonate; 2-Methylcitrate; beta-Alanyl-CoA; Propanoyl phosphate; (Z)-But-2-ene-1,2,3-tricarboxylate; (2S,3R)-3-Hydroxybutane-1,2,3-tricarboxylate; Hydroxyacetone; 3-Hydroxypropionyl-CoA; Propane-1-ol; Propionyladenylate; 2-Hydroxybutanoic acid; 3-Oxopropionyl-CoA; (S)-Methylmalonate semialdehyde; Enzyme N6-(lipoyl)lysine; Enzyme N6-(dihydrolipoyl)lysine; 2-(alpha-Hydroxypropyl)thiamine diphosphate; Enzyme N6-(S-propyldihydrolipoyl)lysine; 2-Methyl-trans-aconitate

Name of this pathway: Propanoate metabolism - Citrobacter freundii CFNIH1
KEGG pathway cfd00640
Class: Metabolism > Carbohydrate metabolism

Modules complete in this genome:
  Methylcitrate cycle (M00982)

Related pathways:
  Glycolysis / Gluconeogenesis; Citrate cycle (TCA cycle); Glycine, serine and threonine metabolism; Cysteine and methionine metabolism; Valine, leucine and isoleucine degradation; beta-Alanine metabolism; Pyruvate metabolism; C5-Branched dibasic acid metabolism; Pantothenate and CoA biosynthesis
